Regulon: Sopen06g027180 targets
Species: Solanum pennellii
Database: PlantRegMap
Method: promoter scan with the factor's binding motif, no further support

Genes with the motif in their promoter (1657):
Sopen00g001780 Sopen00g001820 Sopen00g002070 Sopen00g002080 Sopen00g002220 Sopen00g002230 Sopen00g002270 Sopen00g002310 Sopen00g002520 Sopen00g002810 Sopen00g003090 Sopen00g003200 Sopen00g003320 Sopen00g004260 Sopen00g004830 Sopen00g005070 Sopen00g005110 Sopen00g005270 Sopen00g005490 Sopen00g005750 Sopen00g005990 Sopen00g006190 Sopen00g006750 Sopen00g007370 Sopen00g007440
Sopen00g008050 Sopen00g008440 Sopen00g008500 Sopen00g008690 Sopen00g009460 Sopen00g009550 Sopen00g010450 Sopen00g010910 Sopen00g012990 Sopen00g013160 Sopen00g013400 Sopen00g013990 Sopen00g014350 Sopen00g014410 Sopen01g001130 Sopen01g001490 Sopen01g001700 Sopen01g003210 Sopen01g003480 Sopen01g003510 Sopen01g003810 Sopen01g003920 Sopen01g004280 Sopen01g004310 Sopen01g004340
Sopen01g004470 Sopen01g004730 Sopen01g006030 Sopen01g006250 Sopen01g006850 Sopen01g007190 Sopen01g007410 Sopen01g007420 Sopen01g007730 Sopen01g007790 Sopen01g008810 Sopen01g009050 Sopen01g009350 Sopen01g009460 Sopen01g010050 Sopen01g010090 Sopen01g010110 Sopen01g010200 Sopen01g010210 Sopen01g010700 Sopen01g010970 Sopen01g011120 Sopen01g011280 Sopen01g011300 Sopen01g011910
Sopen01g012340 Sopen01g012360 Sopen01g012380 Sopen01g012440 Sopen01g012450 Sopen01g012600 Sopen01g012700 Sopen01g012760 Sopen01g012810 Sopen01g012870 Sopen01g012880 Sopen01g013080 Sopen01g013200 Sopen01g013370 Sopen01g013410 Sopen01g013460 Sopen01g013530 Sopen01g013680 Sopen01g014110 Sopen01g014230 Sopen01g014300 Sopen01g014520 Sopen01g014640 Sopen01g015140 Sopen01g015240
Sopen01g015340 Sopen01g015490 Sopen01g015840 Sopen01g015910 Sopen01g016020 Sopen01g016340 Sopen01g016370 Sopen01g016430 Sopen01g016860 Sopen01g016890 Sopen01g016990 Sopen01g017040 Sopen01g017160 Sopen01g017290 Sopen01g017320 Sopen01g017480 Sopen01g017920 Sopen01g018020 Sopen01g018050 Sopen01g018350 Sopen01g019080 Sopen01g019140 Sopen01g019270 Sopen01g019300 Sopen01g019390
Sopen01g019520 Sopen01g020100 Sopen01g020160 Sopen01g020230 Sopen01g020320 Sopen01g020710 Sopen01g020810 Sopen01g020930 Sopen01g021120 Sopen01g021390 Sopen01g021760 Sopen01g021990 Sopen01g022080 Sopen01g022300 Sopen01g022410 Sopen01g022520 Sopen01g022710 Sopen01g022780 Sopen01g022890 Sopen01g023700 Sopen01g023890 Sopen01g023990 Sopen01g024260 Sopen01g024270 Sopen01g024370
Sopen01g024430 Sopen01g024620 Sopen01g025290 Sopen01g025380 Sopen01g025390 Sopen01g025420 Sopen01g025660 Sopen01g025840 Sopen01g025900 Sopen01g025940 Sopen01g025970 Sopen01g026070 Sopen01g026730 Sopen01g027020 Sopen01g027940 Sopen01g028010 Sopen01g028680 Sopen01g029620 Sopen01g029670 Sopen01g030140 Sopen01g030270 Sopen01g030720 Sopen01g030730 Sopen01g030830 Sopen01g030980
Sopen01g031120 Sopen01g031440 Sopen01g031450 Sopen01g031630 Sopen01g031640 Sopen01g031770 Sopen01g032320 Sopen01g032570 Sopen01g033910 Sopen01g034650 Sopen01g034670 Sopen01g034790 Sopen01g034810 Sopen01g035360 Sopen01g035430 Sopen01g035440 Sopen01g035920 Sopen01g037010 Sopen01g037230 Sopen01g037520 Sopen01g037550 Sopen01g037620 Sopen01g038400 Sopen01g038410 Sopen01g038700
Sopen01g038730 Sopen01g038940 Sopen01g039320 Sopen01g039330 Sopen01g039440 Sopen01g039510 Sopen01g039550 Sopen01g039710 Sopen01g040720 Sopen01g040990 Sopen01g041210 Sopen01g041920 Sopen01g041960 Sopen01g042650 Sopen01g043020 Sopen01g043230 Sopen01g043240 Sopen01g043250 Sopen01g043260 Sopen01g043630 Sopen01g043640 Sopen01g043730 Sopen01g044410 Sopen01g044600 Sopen01g045360
Sopen01g045720 Sopen01g046760 Sopen01g047130 Sopen01g047310 Sopen01g047410 Sopen01g047450 Sopen01g048660 Sopen01g049160 Sopen01g049370 Sopen01g049630 Sopen01g049890 Sopen01g050030 Sopen01g050080 Sopen01g050710 Sopen01g050750 Sopen01g051120 Sopen01g051610 Sopen01g051750 Sopen01g051870 Sopen01g051980 Sopen01g052680 Sopen01g052690 Sopen01g052720 Sopen01g052810 Sopen01g052880
Sopen01g052960 Sopen01g052980 Sopen01g053030 Sopen01g053970 Sopen01g054280 Sopen01g054290 Sopen02g001850 Sopen02g002320 Sopen02g002590 Sopen02g002740 Sopen02g002870 Sopen02g003130 Sopen02g003680 Sopen02g003900 Sopen02g004030 Sopen02g004080 Sopen02g004320 Sopen02g004350 Sopen02g004530 Sopen02g004560 Sopen02g004570 Sopen02g004610 Sopen02g004740 Sopen02g004970 Sopen02g005200
Sopen02g006030 Sopen02g006150 Sopen02g006210 Sopen02g006320 Sopen02g006440 Sopen02g007830 Sopen02g008310 Sopen02g008450 Sopen02g008460 Sopen02g008660 Sopen02g008850 Sopen02g009330 Sopen02g009650 Sopen02g010390 Sopen02g010640 Sopen02g012010 Sopen02g012110 Sopen02g012430 Sopen02g012770 Sopen02g013130 Sopen02g013180 Sopen02g013190 Sopen02g014370 Sopen02g014930 Sopen02g015080
Sopen02g015280 Sopen02g015330 Sopen02g015550 Sopen02g015770 Sopen02g016000 Sopen02g016110 Sopen02g016340 Sopen02g016520 Sopen02g016790 Sopen02g017510 Sopen02g017630 Sopen02g018700 Sopen02g019310 Sopen02g019930 Sopen02g020250 Sopen02g020730 Sopen02g021000 Sopen02g021170 Sopen02g021590 Sopen02g022070 Sopen02g022510 Sopen02g022560 Sopen02g022670 Sopen02g022700 Sopen02g022990
Sopen02g023000 Sopen02g023010 Sopen02g023020 Sopen02g023490 Sopen02g023530 Sopen02g023720 Sopen02g024060 Sopen02g024120 Sopen02g024190 Sopen02g025310 Sopen02g025510 Sopen02g025610 Sopen02g025730 Sopen02g025840 Sopen02g025910 Sopen02g026960 Sopen02g027060 Sopen02g027820 Sopen02g028040 Sopen02g028250 Sopen02g028580 Sopen02g028760 Sopen02g029990 Sopen02g030830 Sopen02g031100
Sopen02g031110 Sopen02g031140 Sopen02g031320 Sopen02g031700 Sopen02g032310 Sopen02g032330 Sopen02g032800 Sopen02g032940 Sopen02g033440 Sopen02g033650 Sopen02g033660 Sopen02g033880 Sopen02g033980 Sopen02g034120 Sopen02g034130 Sopen02g034420 Sopen02g034780 Sopen02g035390 Sopen02g035810 Sopen02g036670 Sopen02g036720 Sopen02g036880 Sopen02g036890 Sopen02g037170 Sopen02g037240
Sopen02g037270 Sopen02g037850 Sopen02g038010 Sopen02g038360 Sopen02g038540 Sopen02g038670 Sopen02g038680 Sopen02g038880 Sopen03g001010 Sopen03g001030 Sopen03g001540 Sopen03g001900 Sopen03g002970 Sopen03g003330 Sopen03g003400 Sopen03g003410 Sopen03g003430 Sopen03g003460 Sopen03g003770 Sopen03g003940 Sopen03g004030 Sopen03g004700 Sopen03g005470 Sopen03g005800 Sopen03g005820
Sopen03g006150 Sopen03g007140 Sopen03g008150 Sopen03g008460 Sopen03g009120 Sopen03g009130 Sopen03g009400 Sopen03g010300 Sopen03g010390 Sopen03g010400 Sopen03g010940 Sopen03g011130 Sopen03g011140 Sopen03g011260 Sopen03g012100 Sopen03g012140 Sopen03g012320 Sopen03g012340 Sopen03g012500 Sopen03g012510 Sopen03g012560 Sopen03g012580 Sopen03g012950 Sopen03g013140 Sopen03g013180
Sopen03g013460 Sopen03g013540 Sopen03g013770 Sopen03g013960 Sopen03g014130 Sopen03g014200 Sopen03g014440 Sopen03g015080 Sopen03g015120 Sopen03g015240 Sopen03g015330 Sopen03g016030 Sopen03g016220 Sopen03g016240 Sopen03g016260 Sopen03g016640 Sopen03g017030 Sopen03g017670 Sopen03g017970 Sopen03g018230 Sopen03g018580 Sopen03g018820 Sopen03g018940 Sopen03g019030 Sopen03g019110
Sopen03g019440 Sopen03g019470 Sopen03g019790 Sopen03g019800 Sopen03g020150 Sopen03g021400 Sopen03g021510 Sopen03g021810 Sopen03g021830 Sopen03g022140 Sopen03g022230 Sopen03g022790 Sopen03g023210 Sopen03g023610 Sopen03g023880 Sopen03g023890 Sopen03g024630 Sopen03g024640 Sopen03g024880 Sopen03g025090 Sopen03g025470 Sopen03g025550 Sopen03g025700 Sopen03g025720 Sopen03g025760
Sopen03g025840 Sopen03g025920 Sopen03g026300 Sopen03g026330 Sopen03g026340 Sopen03g026940 Sopen03g026980 Sopen03g027120 Sopen03g027600 Sopen03g027750 Sopen03g028090 Sopen03g028100 Sopen03g028130 Sopen03g028280 Sopen03g028310 Sopen03g028430 Sopen03g029750 Sopen03g029930 Sopen03g030240 Sopen03g030550 Sopen03g030670 Sopen03g031880 Sopen03g032720 Sopen03g033230 Sopen03g033410
Sopen03g033550 Sopen03g033620 Sopen03g034030 Sopen03g034250 Sopen03g034470 Sopen03g034880 Sopen03g035130 Sopen03g035760 Sopen03g035790 Sopen03g035930 Sopen03g036400 Sopen03g036640 Sopen03g036680 Sopen03g037080 Sopen03g037120 Sopen03g037150 Sopen03g037170 Sopen03g037410 Sopen03g037420 Sopen03g037960 Sopen03g038040 Sopen03g038180 Sopen03g038470 Sopen03g038940 Sopen03g039120
Sopen03g039410 Sopen03g039450 Sopen03g039630 Sopen03g039730 Sopen03g040350 Sopen03g040480 Sopen03g040720 Sopen03g040780 Sopen03g040870 Sopen03g041240 Sopen03g041330 Sopen03g041350 Sopen04g001790 Sopen04g002500 Sopen04g002550 Sopen04g003350 Sopen04g003690 Sopen04g003880 Sopen04g004600 Sopen04g005680 Sopen04g006050 Sopen04g006180 Sopen04g006270 Sopen04g006280 Sopen04g006360
Sopen04g006580 Sopen04g006850 Sopen04g006920 Sopen04g007710 Sopen04g007720 Sopen04g008230 Sopen04g008390 Sopen04g008430 Sopen04g008830 Sopen04g008850 Sopen04g009250 Sopen04g009300 Sopen04g009370 Sopen04g009450 Sopen04g009470 Sopen04g009480 Sopen04g009720 Sopen04g009810 Sopen04g011270 Sopen04g011990 Sopen04g012200 Sopen04g012390 Sopen04g013520 Sopen04g013770 Sopen04g014010
Sopen04g014390 Sopen04g014400 Sopen04g014530 Sopen04g014660 Sopen04g014820 Sopen04g015000 Sopen04g015410 Sopen04g015610 Sopen04g015710 Sopen04g015760 Sopen04g015880 Sopen04g016060 Sopen04g017240 Sopen04g017290 Sopen04g017470 Sopen04g017780 Sopen04g017850 Sopen04g017980 Sopen04g018380 Sopen04g018490 Sopen04g018610 Sopen04g018750 Sopen04g019280 Sopen04g019300 Sopen04g019380
Sopen04g019430 Sopen04g019520 Sopen04g019560 Sopen04g019870 Sopen04g020240 Sopen04g020490 Sopen04g020640 Sopen04g020700 Sopen04g020810 Sopen04g021000 Sopen04g021170 Sopen04g021180 Sopen04g021190 Sopen04g021260 Sopen04g022480 Sopen04g022560 Sopen04g022760 Sopen04g023750 Sopen04g023830 Sopen04g024270 Sopen04g024610 Sopen04g024760 Sopen04g024780 Sopen04g024930 Sopen04g025060
Sopen04g025390 Sopen04g025750 Sopen04g026080 Sopen04g026250 Sopen04g026830 Sopen04g026920 Sopen04g026980 Sopen04g027620 Sopen04g027640 Sopen04g028150 Sopen04g028330 Sopen04g028470 Sopen04g028520 Sopen04g028570 Sopen04g029350 Sopen04g029520 Sopen04g030070 Sopen04g030110 Sopen04g030350 Sopen04g030740 Sopen04g030960 Sopen04g031050 Sopen04g031250 Sopen04g031480 Sopen04g031550
Sopen04g031600 Sopen04g031970 Sopen04g032340 Sopen04g032350 Sopen04g032440 Sopen04g033040 Sopen04g033790 Sopen04g034380 Sopen04g034550 Sopen04g034900 Sopen04g035100 Sopen04g035370 Sopen04g035910 Sopen04g036590 Sopen05g001030 Sopen05g001060 Sopen05g001720 Sopen05g001730 Sopen05g001900 Sopen05g002030 Sopen05g002330 Sopen05g002700 Sopen05g002740 Sopen05g003180 Sopen05g003350
Sopen05g003370 Sopen05g004570 Sopen05g004890 Sopen05g005050 Sopen05g005330 Sopen05g005980 Sopen05g007000 Sopen05g007180 Sopen05g007300 Sopen05g007440 Sopen05g007600 Sopen05g008030 Sopen05g008090 Sopen05g008580 Sopen05g009040 Sopen05g009290 Sopen05g009300 Sopen05g009350 Sopen05g009730 Sopen05g010120 Sopen05g010310 Sopen05g010450 Sopen05g010510 Sopen05g010520 Sopen05g010570
Sopen05g010600 Sopen05g010920 Sopen05g011140 Sopen05g011450 Sopen05g011490 Sopen05g011880 Sopen05g012070 Sopen05g012100 Sopen05g012310 Sopen05g012420 Sopen05g012620 Sopen05g012650 Sopen05g012660 Sopen05g012670 Sopen05g012700 Sopen05g013000 Sopen05g013280 Sopen05g013360 Sopen05g013440 Sopen05g013690 Sopen05g013770 Sopen05g013880 Sopen05g013920 Sopen05g014200 Sopen05g014360
Sopen05g014510 Sopen05g014570 Sopen05g014730 Sopen05g014920 Sopen05g015110 Sopen05g015560 Sopen05g015830 Sopen05g015990 Sopen05g016060 Sopen05g016130 Sopen05g016190 Sopen05g016450 Sopen05g016600 Sopen05g016690 Sopen05g016820 Sopen05g017070 Sopen05g017420 Sopen05g017700 Sopen05g018140 Sopen05g018170 Sopen05g018190 Sopen05g018560 Sopen05g018640 Sopen05g018870 Sopen05g018880
Sopen05g019200 Sopen05g019490 Sopen05g019580 Sopen05g019750 Sopen05g019770 Sopen05g019860 Sopen05g020430 Sopen05g020520 Sopen05g020600 Sopen05g020790 Sopen05g020940 Sopen05g020980 Sopen05g021270 Sopen05g021450 Sopen05g022030 Sopen05g023320 Sopen05g023650 Sopen05g023890 Sopen05g024040 Sopen05g024330 Sopen05g024380 Sopen05g024900 Sopen05g025470 Sopen05g025540 Sopen05g025570
Sopen05g026300 Sopen05g026640 Sopen05g027370 Sopen05g027380 Sopen05g027640 Sopen05g028230 Sopen05g028260 Sopen05g028660 Sopen05g028930 Sopen05g029770 Sopen05g030070 Sopen05g030390 Sopen05g031160 Sopen05g031690 Sopen05g032620 Sopen05g032730 Sopen05g032960 Sopen05g033050 Sopen05g033200 Sopen05g033520 Sopen05g033530 Sopen05g033690 Sopen05g034040 Sopen05g034530 Sopen05g034680
Sopen06g001270 Sopen06g001320 Sopen06g001620 Sopen06g002030 Sopen06g002070 Sopen06g002170 Sopen06g002180 Sopen06g002510 Sopen06g003150 Sopen06g003620 Sopen06g003780 Sopen06g004870 Sopen06g005080 Sopen06g005210 Sopen06g005400 Sopen06g005570 Sopen06g005950 Sopen06g006200 Sopen06g006520 Sopen06g006860 Sopen06g006960 Sopen06g008560 Sopen06g008570 Sopen06g008890 Sopen06g008980
Sopen06g009630 Sopen06g009700 Sopen06g009870 Sopen06g010040 Sopen06g010390 Sopen06g010550 Sopen06g010580 Sopen06g010870 Sopen06g010980 Sopen06g011020 Sopen06g011260 Sopen06g012090 Sopen06g012380 Sopen06g012410 Sopen06g012720 Sopen06g012810 Sopen06g012820 Sopen06g013040 Sopen06g013140 Sopen06g013230 Sopen06g013260 Sopen06g013430 Sopen06g013760 Sopen06g013850 Sopen06g014040
Sopen06g014210 Sopen06g014720 Sopen06g014980 Sopen06g015030 Sopen06g015060 Sopen06g015120 Sopen06g015160 Sopen06g015280 Sopen06g015380 Sopen06g015420 Sopen06g015560 Sopen06g015640 Sopen06g015660 Sopen06g015750 Sopen06g016330 Sopen06g016550 Sopen06g016660 Sopen06g018090 Sopen06g018250 Sopen06g019450 Sopen06g020030 Sopen06g020310 Sopen06g020350 Sopen06g020430 Sopen06g020480
Sopen06g020660 Sopen06g020840 Sopen06g020940 Sopen06g021140 Sopen06g021510 Sopen06g023250 Sopen06g023260 Sopen06g023710 Sopen06g023910 Sopen06g024210 Sopen06g024630 Sopen06g024850 Sopen06g025040 Sopen06g025100 Sopen06g025160 Sopen06g025170 Sopen06g025620 Sopen06g026110 Sopen06g026370 Sopen06g026630 Sopen06g026680 Sopen06g026790 Sopen06g027150 Sopen06g027180 Sopen06g027250
Sopen06g027390 Sopen06g027560 Sopen06g027640 Sopen06g027770 Sopen06g028440 Sopen06g028580 Sopen06g028760 Sopen06g028990 Sopen06g029130 Sopen06g029210 Sopen06g029370 Sopen06g029380 Sopen06g030340 Sopen06g030540 Sopen06g030770 Sopen06g031210 Sopen06g031290 Sopen06g031660 Sopen06g031690 Sopen06g031890 Sopen06g032160 Sopen06g032390 Sopen06g032720 Sopen06g033360 Sopen06g033590
Sopen06g033690 Sopen06g033710 Sopen06g033750 Sopen06g033840 Sopen06g033930 Sopen06g034000 Sopen06g034540 Sopen06g034640 Sopen06g034690 Sopen06g035680 Sopen07g001410 Sopen07g001930 Sopen07g002370 Sopen07g002740 Sopen07g002780 Sopen07g002960 Sopen07g003010 Sopen07g003130 Sopen07g003150 Sopen07g003180 Sopen07g003660 Sopen07g003820 Sopen07g003950 Sopen07g004100 Sopen07g004210
Sopen07g004230 Sopen07g004440 Sopen07g005060 Sopen07g005670 Sopen07g005760 Sopen07g005890 Sopen07g006640 Sopen07g006670 Sopen07g006790 Sopen07g006880 Sopen07g006890 Sopen07g007110 Sopen07g007160 Sopen07g007220 Sopen07g007860 Sopen07g008170 Sopen07g008190 Sopen07g008240 Sopen07g008330 Sopen07g008360 Sopen07g008450 Sopen07g008500 Sopen07g008680 Sopen07g009050 Sopen07g009200
Sopen07g009310 Sopen07g009360 Sopen07g009370 Sopen07g009430 Sopen07g009440 Sopen07g009600 Sopen07g009610 Sopen07g009730 Sopen07g010480 Sopen07g011480 Sopen07g011740 Sopen07g012160 Sopen07g012190 Sopen07g012760 Sopen07g013130 Sopen07g013780 Sopen07g013860 Sopen07g013940 Sopen07g014110 Sopen07g014120 Sopen07g014160 Sopen07g014180 Sopen07g014320 Sopen07g014400 Sopen07g015120
Sopen07g015390 Sopen07g015800 Sopen07g015850 Sopen07g015930 Sopen07g015980 Sopen07g016040 Sopen07g016210 Sopen07g016300 Sopen07g016330 Sopen07g016360 Sopen07g016440 Sopen07g016600 Sopen07g017210 Sopen07g017400 Sopen07g017410 Sopen07g017600 Sopen07g017750 Sopen07g017860 Sopen07g018580 Sopen07g018600 Sopen07g018690 Sopen07g018790 Sopen07g018920 Sopen07g019000 Sopen07g019420
Sopen07g020240 Sopen07g020400 Sopen07g020480 Sopen07g020680 Sopen07g020880 Sopen07g021120 Sopen07g022120 Sopen07g022210 Sopen07g022270 Sopen07g022280 Sopen07g022760 Sopen07g023070 Sopen07g023130 Sopen07g025230 Sopen07g025440 Sopen07g025580 Sopen07g025730 Sopen07g025790 Sopen07g026020 Sopen07g026440 Sopen07g026580 Sopen07g026640 Sopen07g026690 Sopen07g026900 Sopen07g026980
Sopen07g027360 Sopen07g027560 Sopen07g027750 Sopen07g027880 Sopen07g028020 Sopen07g028150 Sopen07g028450 Sopen07g028700 Sopen07g028920 Sopen07g029250 Sopen07g029350 Sopen07g029560 Sopen07g029640 Sopen07g030060 Sopen07g030320 Sopen07g030550 Sopen07g030680 Sopen07g030690 Sopen07g031710 Sopen07g031780 Sopen07g032010 Sopen07g032430 Sopen07g032810 Sopen07g033470 Sopen07g033750
Sopen07g033910 Sopen07g034330 Sopen07g034410 Sopen07g034450 Sopen07g034630 Sopen07g034650 Sopen08g001290 Sopen08g001650 Sopen08g001760 Sopen08g002150 Sopen08g002810 Sopen08g002820 Sopen08g003220 Sopen08g003930 Sopen08g004490 Sopen08g005380 Sopen08g005420 Sopen08g005640 Sopen08g005690 Sopen08g006110 Sopen08g006300 Sopen08g006600 Sopen08g006810 Sopen08g006860 Sopen08g007450
Sopen08g007640 Sopen08g007650 Sopen08g007890 Sopen08g008080 Sopen08g008170 Sopen08g008220 Sopen08g008970 Sopen08g009110 Sopen08g009280 Sopen08g009370 Sopen08g009390 Sopen08g009580 Sopen08g009670 Sopen08g009930 Sopen08g010520 Sopen08g010680 Sopen08g011430 Sopen08g011950 Sopen08g012010 Sopen08g012570 Sopen08g013380 Sopen08g013510 Sopen08g013890 Sopen08g013910 Sopen08g014000
Sopen08g014320 Sopen08g014620 Sopen08g014950 Sopen08g015140 Sopen08g015310 Sopen08g015390 Sopen08g015670 Sopen08g015990 Sopen08g017290 Sopen08g017580 Sopen08g017590 Sopen08g017600 Sopen08g017620 Sopen08g017710 Sopen08g018260 Sopen08g018440 Sopen08g018560 Sopen08g018720 Sopen08g018820 Sopen08g018890 Sopen08g020090 Sopen08g020490 Sopen08g020590 Sopen08g020800 Sopen08g021650
Sopen08g022180 Sopen08g022280 Sopen08g022370 Sopen08g022390 Sopen08g024060 Sopen08g024070 Sopen08g024130 Sopen08g025500 Sopen08g026080 Sopen08g026120 Sopen08g026330 Sopen08g026950 Sopen08g027260 Sopen08g027620 Sopen08g027770 Sopen08g027820 Sopen08g028190 Sopen08g029200 Sopen08g029270 Sopen08g029450 Sopen08g030090 Sopen08g031360 Sopen08g031590 Sopen09g001190 Sopen09g001640
Sopen09g002140 Sopen09g002670 Sopen09g002690 Sopen09g002830 Sopen09g004120 Sopen09g004310 Sopen09g004880 Sopen09g005080 Sopen09g005200 Sopen09g005570 Sopen09g005730 Sopen09g006080 Sopen09g006510 Sopen09g006630 Sopen09g006900 Sopen09g007870 Sopen09g008090 Sopen09g008220 Sopen09g008230 Sopen09g008990 Sopen09g009290 Sopen09g009460 Sopen09g009940 Sopen09g010000 Sopen09g010580
Sopen09g010760 Sopen09g011120 Sopen09g011550 Sopen09g011710 Sopen09g011720 Sopen09g011780 Sopen09g011810 Sopen09g011930 Sopen09g012540 Sopen09g012630 Sopen09g012690 Sopen09g013140 Sopen09g013170 Sopen09g013530 Sopen09g013550 Sopen09g013890 Sopen09g013930 Sopen09g014030 Sopen09g014140 Sopen09g014150 Sopen09g014180 Sopen09g014360 Sopen09g014380 Sopen09g014890 Sopen09g014900
Sopen09g015170 Sopen09g015270 Sopen09g015740 Sopen09g016030 Sopen09g016150 Sopen09g016310 Sopen09g016530 Sopen09g016690 Sopen09g016980 Sopen09g017150 Sopen09g017320 Sopen09g017440 Sopen09g017500 Sopen09g017560 Sopen09g017910 Sopen09g018040 Sopen09g018110 Sopen09g018290 Sopen09g018390 Sopen09g018500 Sopen09g018540 Sopen09g018690 Sopen09g018710 Sopen09g018730 Sopen09g018750
Sopen09g018870 Sopen09g019080 Sopen09g019200 Sopen09g019360 Sopen09g019780 Sopen09g020010 Sopen09g020360 Sopen09g020410 Sopen09g020640 Sopen09g021010 Sopen09g021240 Sopen09g021280 Sopen09g021480 Sopen09g021870 Sopen09g022050 Sopen09g022160 Sopen09g022250 Sopen09g022320 Sopen09g022700 Sopen09g022850 Sopen09g023090 Sopen09g023220 Sopen09g023370 Sopen09g023830 Sopen09g024590
Sopen09g024820 Sopen09g025250 Sopen09g025940 Sopen09g026340 Sopen09g026640 Sopen09g026700 Sopen09g026900 Sopen09g027020 Sopen09g027030 Sopen09g027200 Sopen09g027320 Sopen09g027450 Sopen09g028020 Sopen09g029270 Sopen09g030360 Sopen09g030440 Sopen09g030560 Sopen09g030690 Sopen09g031400 Sopen09g032070 Sopen09g032550 Sopen09g032860 Sopen09g033540 Sopen09g035150 Sopen09g035850
Sopen09g036110 Sopen10g001100 Sopen10g001580 Sopen10g002770 Sopen10g002880 Sopen10g003520 Sopen10g003560 Sopen10g003580 Sopen10g004370 Sopen10g005530 Sopen10g005650 Sopen10g005660 Sopen10g005840 Sopen10g005930 Sopen10g006150 Sopen10g006290 Sopen10g006500 Sopen10g006590 Sopen10g006660 Sopen10g007190 Sopen10g007470 Sopen10g007590 Sopen10g007640 Sopen10g007670 Sopen10g007700
Sopen10g007730 Sopen10g007770 Sopen10g007780 Sopen10g007970 Sopen10g008720 Sopen10g008910 Sopen10g009100 Sopen10g009110 Sopen10g009180 Sopen10g009190 Sopen10g009210 Sopen10g010020 Sopen10g010030 Sopen10g010310 Sopen10g010340 Sopen10g010380 Sopen10g010710 Sopen10g011160 Sopen10g011210 Sopen10g012420 Sopen10g013300 Sopen10g013500 Sopen10g013670 Sopen10g014110 Sopen10g014180
Sopen10g014190 Sopen10g014390 Sopen10g014870 Sopen10g014950 Sopen10g015140 Sopen10g015170 Sopen10g015180 Sopen10g015230 Sopen10g015430 Sopen10g015630 Sopen10g015760 Sopen10g015860 Sopen10g015890 Sopen10g015970 Sopen10g016230 Sopen10g016360 Sopen10g016480 Sopen10g016510 Sopen10g016810 Sopen10g017080 Sopen10g017220 Sopen10g017270 Sopen10g017330 Sopen10g017410 Sopen10g017590
Sopen10g017640 Sopen10g018010 Sopen10g018170 Sopen10g018440 Sopen10g018460 Sopen10g018520 Sopen10g018530 Sopen10g018710 Sopen10g019030 Sopen10g019050 Sopen10g019280 Sopen10g019400 Sopen10g019430 Sopen10g019630 Sopen10g019640 Sopen10g020060 Sopen10g020990 Sopen10g021060 Sopen10g021310 Sopen10g021370 Sopen10g021380 Sopen10g021580 Sopen10g021980 Sopen10g022430 Sopen10g022660
Sopen10g023680 Sopen10g023700 Sopen10g023790 Sopen10g023840 Sopen10g023940 Sopen10g024450 Sopen10g024470 Sopen10g024620 Sopen10g024660 Sopen10g025240 Sopen10g025710 Sopen10g025830 Sopen10g025980 Sopen10g026540 Sopen10g026550 Sopen10g026630 Sopen10g027390 Sopen10g027670 Sopen10g027790 Sopen10g027840 Sopen10g028180 Sopen10g028420 Sopen10g028770 Sopen10g028910 Sopen10g029490
Sopen10g029520 Sopen10g030010 Sopen10g030240 Sopen10g030920 Sopen10g031730 Sopen10g031810 Sopen10g032950 Sopen10g032970 Sopen10g033710 Sopen10g033830 Sopen10g034430 Sopen10g034470 Sopen10g034950 Sopen10g035030 Sopen10g035200 Sopen10g035400 Sopen10g035420 Sopen10g036050 Sopen11g001020 Sopen11g001090 Sopen11g001230 Sopen11g001980 Sopen11g002540 Sopen11g003290 Sopen11g003530
Sopen11g003800 Sopen11g004020 Sopen11g004700 Sopen11g004780 Sopen11g004950 Sopen11g005100 Sopen11g005860 Sopen11g006040 Sopen11g006240 Sopen11g008450 Sopen11g008750 Sopen11g008970 Sopen11g009070 Sopen11g010060 Sopen11g010250 Sopen11g010300 Sopen11g010310 Sopen11g010410 Sopen11g010430 Sopen11g010540 Sopen11g010580 Sopen11g010670 Sopen11g010860 Sopen11g011010 Sopen11g011150
Sopen11g011470 Sopen11g011520 Sopen11g011630 Sopen11g012080 Sopen11g012170 Sopen11g012190 Sopen11g012230 Sopen11g012370 Sopen11g012410 Sopen11g012470 Sopen11g012730 Sopen11g012810 Sopen11g013020 Sopen11g013170 Sopen11g013470 Sopen11g013540 Sopen11g013750 Sopen11g014230 Sopen11g014310 Sopen11g014430 Sopen11g014460 Sopen11g014530 Sopen11g014540 Sopen11g014690 Sopen11g014910
Sopen11g015040 Sopen11g015050 Sopen11g015580 Sopen11g015690 Sopen11g015740 Sopen11g015760 Sopen11g016380 Sopen11g016420 Sopen11g016500 Sopen11g016510 Sopen11g016960 Sopen11g017150 Sopen11g017810 Sopen11g017950 Sopen11g018320 Sopen11g018440 Sopen11g020220 Sopen11g020320 Sopen11g021020 Sopen11g021180 Sopen11g021220 Sopen11g021430 Sopen11g021510 Sopen11g022130 Sopen11g022320
Sopen11g022490 Sopen11g022540 Sopen11g022700 Sopen11g023080 Sopen11g023690 Sopen11g024010 Sopen11g024390 Sopen11g024600 Sopen11g024640 Sopen11g025420 Sopen11g025450 Sopen11g025710 Sopen11g026460 Sopen11g026590 Sopen11g026970 Sopen11g027600 Sopen11g028280 Sopen11g028300 Sopen11g030140 Sopen11g030870 Sopen12g001040 Sopen12g001200 Sopen12g002080 Sopen12g002110 Sopen12g002190
Sopen12g002430 Sopen12g002540 Sopen12g002800 Sopen12g003130 Sopen12g003460 Sopen12g003580 Sopen12g003630 Sopen12g003940 Sopen12g005000 Sopen12g005090 Sopen12g005220 Sopen12g005430 Sopen12g005620 Sopen12g005930 Sopen12g006220 Sopen12g007310 Sopen12g007320 Sopen12g007360 Sopen12g007400 Sopen12g008810 Sopen12g009140 Sopen12g009270 Sopen12g009380 Sopen12g009510 Sopen12g009580
Sopen12g009910 Sopen12g010820 Sopen12g011830 Sopen12g012220 Sopen12g012380 Sopen12g012500 Sopen12g012560 Sopen12g012780 Sopen12g012860 Sopen12g013460 Sopen12g013650 Sopen12g013760 Sopen12g013980 Sopen12g014070 Sopen12g014280 Sopen12g014940 Sopen12g014950 Sopen12g015580 Sopen12g016250 Sopen12g016790 Sopen12g017060 Sopen12g017180 Sopen12g017300 Sopen12g017310 Sopen12g018220
Sopen12g018320 Sopen12g018570 Sopen12g018580 Sopen12g018670 Sopen12g018700 Sopen12g018850 Sopen12g018860 Sopen12g019080 Sopen12g019310 Sopen12g019330 Sopen12g019690 Sopen12g019950 Sopen12g020000 Sopen12g020160 Sopen12g020320 Sopen12g020700 Sopen12g020760 Sopen12g021190 Sopen12g021590 Sopen12g021880 Sopen12g022920 Sopen12g023030 Sopen12g024710 Sopen12g024800 Sopen12g025450
Sopen12g025480 Sopen12g025870 Sopen12g026180 Sopen12g026430 Sopen12g026590 Sopen12g026890 Sopen12g027110 Sopen12g027240 Sopen12g027290 Sopen12g027350 Sopen12g027430 Sopen12g027470 Sopen12g027510 Sopen12g028140 Sopen12g028310 Sopen12g029020 Sopen12g029080 Sopen12g029180 Sopen12g029350 Sopen12g029600 Sopen12g030000 Sopen12g030270 Sopen12g030560 Sopen12g032500 Sopen12g032810
Sopen12g033220 Sopen12g033290 Sopen12g034550 Sopen12g034740 Sopen12g034780 Sopen12g034850 Sopen12g034870
